Organism: Morus notabilis
Source: PlantRegMap
Method: promoter motif matches that lie in conserved elements or pass the FunTFBS conservation filter

Targets with a functional binding site (FunTFBS) (9):
L484_006496, L484_012136, L484_011671, L484_022623, L484_001078, L484_026654, L484_024003, L484_014433, L484_027236

Targets with a motif in a conserved element (101):
L484_020266, L484_024951, L484_021256, L484_017621, L484_023518, L484_010169, L484_023462, L484_005835, L484_012269, L484_009801, L484_005541, L484_011067, L484_026649, L484_007453, L484_007775, L484_018764, L484_015592, Flavin-containing, L484_009669, L484_014148, L484_005976, L484_026193, L484_022926, L484_026733, L484_008333,
L484_025211, L484_026295, L484_018700, L484_018096, L484_010877, L484_012738, L484_011193, L484_006111, L484_001900, L484_025804, L484_006420, L484_012561, L484_020763, L484_027203, L484_024959, L484_005555, L484_011069, L484_022182, L484_014547, L484_002442, L484_011228, L484_005927, L484_004072, L484_008372, L484_025881,
L484_002605, L484_024272, L484_011152, L484_010840, L484_018584, L484_014100, L484_009422, L484_021914, L484_005193, L484_007738, L484_011275, L484_007188, L484_026047, L484_025329, L484_018054, L484_001579, L484_008649, L484_014493, L484_023644, L484_005881, L484_009628, L484_001257, L484_015408, L484_018817, Dynamin-related,
L484_021942, L484_005261, L484_026377, L484_001985, L484_013511, L484_016561, L484_013106, L484_007677, L484_012778, L484_004076, L484_020194, L484_011885, L484_017157, L484_010241, L484_020327, L484_004381, L484_005422, L484_005729, L484_007187, Aquaporin, L484_011153, hypothetical, L484_006145, L484_005378, L484_014705,
L484_014578

Regulon: L484_007735 targets
